Sulfur metabolism - Candidatus Methylopumilus planktonicus
KEGG pathway mbat00920
Organism: Candidatus Methylopumilus planktonicus (Prokaryotes > Bacteria > Betaproteobacteria > Methylopumilus)
Projected from a reference pathway through KEGG orthologs, so not all of it need apply to this organism.
Class: Metabolism > Energy metabolism

[Reactions]
  Sulfate <=> Adenylyl sulfate. ATP + Sulfate <=> Diphosphate + Adenylyl sulfate (R00529, EC 2.7.7.4). Catalysed by sulfate adenylyltransferase subunit 1: cysN (BN1208_0726); sulfate adenylyltransferase subunit 2: cysD (BN1208_0727).
  3'-Phosphoadenylyl sulfate => Sulfite. Thioredoxin + 3'-Phosphoadenylyl sulfate <=> Thioredoxin disulfide + Sulfite + Adenosine 3',5'-bisphosphate (R02021, EC 1.8.4.8). Catalysed by phosphoadenosine phosphosulfate reductase: cysH (BN1208_0728).
  Sulfite <=> Hydrogen sulfide. Hydrogen sulfide + 3 NADP+ + 3 H2O <=> Sulfite + 3 NADPH + 3 H+ (R00858, EC 1.8.1.2). Catalysed by sulfite reductase (NADPH) hemoprotein beta-component: cysI (BN1208_0730).
  L-Serine => O-Acetyl-L-serine. L-Serine + Acetyl-CoA <=> O-Acetyl-L-serine + CoA (R00586, EC 2.3.1.30). Catalysed by serine O-acetyltransferase: cysE (BN1208_1001).
  Thiosulfate => Sulfate. Thiosulfate + 5 H2O + 8 Ferricytochrome c <=> 2 Sulfate + 8 Ferrocytochrome c + 10 H+ (R10151). Catalysed by sulfur-oxidizing protein SoxY: BN1208_1220.
  O-Succinyl-L-homoserine + Hydrogen sulfide => Succinate + L-Homocysteine. O-Succinyl-L-homoserine + Hydrogen sulfide <=> L-Homocysteine + Succinate (R01288, EC 2.5.1.-). Catalysed by O-succinylhomoserine sulfhydrylase: metZ (BN1208_0714).
  L-Homoserine => O-Succinyl-L-homoserine. Succinyl-CoA + L-Homoserine <=> CoA + O-Succinyl-L-homoserine (R01777, EC 2.3.1.46). Catalysed by homoserine O-acetyltransferase/O-succinyltransferase: metX (BN1208_1301).
